MapMan bin: Enzyme classification > EC_1 oxidoreductases > EC_1.13 oxidoreductase acting on single donor with incorporation of molecular oxygen (oxygenase)
Species: Schrenkiella parvula
Database: MapMan bin assignment (PLAZA 5.0)
Identifier: 50.1.12
Parent bin: Enzyme classification > EC_1 oxidoreductases

Genes assigned to this bin (2):
- SpUn0004_0240
- Sp3g20160
